A KEGG organism pathway
Organism: Occallatibacter riparius (Prokaryotes > Bacteria > Acidobacteriota > Occallatibacter)
Derived from the reference map by orthology, which does not show that the pathway is active here.
Only part of this genome's gene assignments is listed here.

Genes:
  ffs (MOP44_19045): signal recognition particle 4.5S RNA [K01983]
  secA (MOP44_20720): preprotein translocase subunit SecA [K03070; EC 7.4.2.8]
  secD (MOP44_09815): preprotein translocase subunit SecD [K03072]
  secF (MOP44_09820): preprotein translocase subunit SecF [K03074]
  secG (MOP44_22495): preprotein translocase subunit SecG [K03075]
  secY (MOP44_10145): preprotein translocase subunit SecY [K03076]
  lspA (MOP44_18075): signal peptidase II [K03101; EC 3.4.23.36]
  ffh (MOP44_15500): signal recognition particle subunit SRP54 [K03106; EC 3.6.5.4]
  ftsY (MOP44_22710): fused signal recognition particle receptor [K03110]
  tatA (MOP44_27500): sec-independent protein translocase protein TatA [K03116]
  yajC (MOP44_09810): preprotein translocase subunit YajC [K03210]

The pathway described above: Protein export - Occallatibacter riparius
KEGG pathway orp03060
Class: Genetic Information Processing > Folding, sorting and degradation
